MapMan bin: Protein modification > phosphorylation > CMGC protein kinase superfamily > CDK protein kinase families > protein kinase (CDKA)
Species: Capsicum annuum
Database: MapMan bin assignment (PLAZA 5.0)
Identifier: 18.4.3.1.1
Parent bin: Protein modification > phosphorylation > CMGC protein kinase superfamily > CDK protein kinase families

Genes assigned to this bin (3):
- CAN.G309.63
- CAN.G20.19
- CAN.G208.67
